# Carbohydrate metabolism > nucleotide sugar biosynthesis > UDP-D-glucose 4-epimerase

Organism: Zostera marina
Source: MapMan bin assignment (PLAZA 5.0)

Genes assigned to this bin (4):
Zosma03g21670, Zosma04g08700, Zosma05g33980, Zosma06g25270

Identifier: 3.13.8
Parent bin: Carbohydrate metabolism > nucleotide sugar biosynthesis
